Polypeptide chain elongation in Paeniglutamicibacter cryotolerans

Class: Protein biosynthesis. Proteins placed by automatic annotation (unreviewed entries).

Other members. Genes: efp (E9229_003388, A0A839QYU9)
